Isopentenyl diphosphate biosynthesis via mevalonate pathway in Halalkalicoccus paucihalophilus

Class: Isoprenoid biosynthesis. Proteins placed by automatic annotation (unreviewed entries).

Sub-pathway: isopentenyl diphosphate from (R)-mevalonate
Step 1 of 3: mevalonate kinase (EC 2.7.1.36). Genes: mvk (HAPAU_18690, A0A151AGK2)
  (R)-mevalonate + ATP = (R)-5-phosphomevalonate + ADP + H(+) [RHEA:17065]
